# O-Antigen nucleotide sugar biosynthesis - Thermosediminibacter oceani
KEGG pathway toc00541
Organism: Thermosediminibacter oceani (Prokaryotes > Bacteria > Clostridia > Thermosediminibacter)
Genes are placed on KEGG's reference pathway by orthology. The organism may not use every step.
Class: Metabolism > Glycan biosynthesis and metabolism

## GDP-L-Fuc biosynthesis, GDP-Man => GDP-L-Fuc (module M01016, complete in this genome)
(1) GDP-mannose => GDP-4-dehydro-6-deoxy-D-mannose. GDP-mannose <=> GDP-4-dehydro-6-deoxy-D-mannose + H2O (R00888, EC 4.2.1.47). Catalysed by GDPmannose 4,6-dehydratase: Toce_0510.
(2) GDP-4-dehydro-6-deoxy-D-mannose => GDP-L-fucose. GDP-L-fucose + NADP+ <=> GDP-4-dehydro-6-deoxy-D-mannose + NADPH + H+ (R05692, EC 1.1.1.271). Catalysed by GDP-L-fucose synthase: Toce_0511.

## Further reactions
- UDP-glucose => UDP-glucuronate. UDP-glucose + H2O + 2 NAD+ <=> UDP-glucuronate + 2 NADH + 2 H+ (R00286, EC 1.1.1.22). Catalysed by UDPglucose 6-dehydrogenase: Toce_0502.
- UDP-N-acetyl-alpha-D-glucosamine => UDP-N-acetyl-2-amino-2-deoxy-D-glucuronate. UDP-N-acetyl-alpha-D-glucosamine + 2 NAD+ + H2O <=> UDP-N-acetyl-2-amino-2-deoxy-D-glucuronate + 2 NADH + 2 H+ (R00421, EC 1.1.1.136). Catalysed by UDP-N-acetyl-D-glucosamine dehydrogenase: Toce_1591.
- UDP-N-acetyl-2-amino-2-deoxy-D-glucuronate => UDP-2-acetamido-2-deoxy-alpha-D-ribo-hex-3-uluronate. UDP-N-acetyl-2-amino-2-deoxy-D-glucuronate + NAD+ <=> UDP-2-acetamido-2-deoxy-alpha-D-ribo-hex-3-uluronate + NADH + H+ (R10140, EC 1.1.1.335). Catalysed by UDP-N-acetyl-2-amino-2-deoxyglucuronate dehydrogenase: Toce_1590.
- UDP-N-acetyl-alpha-D-glucosamine <=> UDP-N-acetyl-D-mannosamine (R00420, EC 5.1.3.14). Catalysed by UDP-N-acetylglucosamine 2-epimerase (non-hydrolysing): Toce_2061.
- D-Mannose 1-phosphate <=> GDP-mannose. GTP + D-Mannose 1-phosphate <=> Diphosphate + GDP-mannose (R00885, EC 2.7.7.13). Catalysed by mannose-1-phosphate guanylyltransferase: Toce_1798.
- D-Glucose 1-phosphate <=> UDP-glucose. UTP + D-Glucose 1-phosphate <=> Diphosphate + UDP-glucose (R00289, EC 2.7.7.9). Catalysed by UTP--glucose-1-phosphate uridylyltransferase: Toce_0480.
- N-Acetyl-alpha-D-glucosamine 1-phosphate => UDP-N-acetyl-alpha-D-glucosamine. UTP + N-Acetyl-alpha-D-glucosamine 1-phosphate <=> Diphosphate + UDP-N-acetyl-alpha-D-glucosamine (R00416, EC 2.7.7.23). Catalysed by bifunctional UDP-N-acetylglucosamine pyrophosphorylase / glucosamine-1-phosphate N-acetyltransferase: Toce_0048.

## Compounds on the reference map, across all species
UDP-glucose; UDP-N-acetyl-alpha-D-glucosamine; GDP-mannose; D-Glucose 1-phosphate; CMP-N-acetylneuraminate; UDP-glucuronate; D-Ribulose 5-phosphate; UDP-N-acetyl-D-galactosamine; N-Acetylneuraminate; D-Mannose 6-phosphate; GDP-L-fucose; CDP-glucose; D-Mannose 1-phosphate; N-Acetyl-D-mannosamine; dTDP-4-dehydro-beta-L-rhamnose; dTDP-glucose; Ferricytochrome b5; Ferrocytochrome b5; D-Arabinose 5-phosphate; UDP-N-acetyl-D-mannosamine; 3-Deoxy-D-manno-octulosonate; CDP-4-dehydro-6-deoxy-D-glucose; GDP-4-dehydro-6-deoxy-D-mannose; CDP-abequose; UDP-L-rhamnose; UDP-L-iduronate; GDP-6-deoxy-D-talose; GDP-6-deoxy-D-mannose; dTDP-6-deoxy-beta-L-talose; dTDP-L-rhamnose; N-Glycoloyl-neuraminate; CDP-3,6-dideoxy-D-glucose; CDP-3,6-dideoxy-D-mannose; CMP-N-glycoloylneuraminate; UDP-4-dehydro-6-deoxy-D-glucose; CMP-3-deoxy-D-manno-octulosonate; N-Acetyl-D-mannosamine 6-phosphate; dTDP-4-amino-4,6-dideoxy-D-glucose; CDP-4-dehydro-3,6-dideoxy-D-glucose; dTDP-4-amino-4,6-dideoxy-D-galactose; 3-Deoxy-D-manno-octulosonate 8-phosphate; N-Acetyl-alpha-D-glucosamine 1-phosphate; UDP-N-acetyl-2-amino-2-deoxy-D-glucuronate; UDP-2-acetamido-4-dehydro-2,6-dideoxyglucose; UDP-2-acetamido-4-amino-2,4,6-trideoxy-alpha-D-glucose; Sedoheptulose 7-phosphate; dTDP-4-acetamido-4,6-dideoxy-D-glucose; UDP-N-acetyl-D-mannosaminouronate; N-Acetylneuraminate 9-phosphate; ADP-D-glycero-beta-D-manno-heptose; ADP-L-glycero-beta-D-manno-heptose; dTDP-D-fucose; D-glycero-beta-D-manno-Heptose 7-phosphate; D-glycero-beta-D-manno-Heptose 1-phosphate; D-glycero-beta-D-manno-Heptose 1,7-bisphosphate; dTDP-4-oxo-6-deoxy-D-glucose; dTDP-3-oxo-6-deoxy-D-glucose; dTDP-3-amino-3,6-dideoxy-D-glucose; UDP-N-acetyl-D-galactosaminuronic acid; UDP-L-Ara4N; UDP-L-Ara4FN; UDP-L-Ara4O; Undecaprenyl phosphate alpha-L-Ara4FN; Undecaprenyl phosphate alpha-L-Ara4N; CDP-4-dehydro-3,6-dideoxy-D-glucose epimer; CDP-ascarylose; UDP-4-keto-rhamnose; UDP-2,3-diacetamido-2,3-dideoxy-alpha-D-glucuronate; UDP-2,3-diacetamido-2,3-dideoxy-alpha-D-mannuronate; UDP-2-acetamido-2,6-dideoxy-beta-L-arabino-hexos-4-ulose; D-glycero-alpha-D-manno-Heptose 7-phosphate; D-glycero-alpha-D-manno-Heptose 1,7-bisphosphate; D-glycero-alpha-D-manno-Heptose 1-phosphate; GDP-D-glycero-alpha-D-manno-heptose; dTDP-3-amino-3,6-dideoxy-alpha-D-galactopyranose; dTDP-3-dehydro-6-deoxy-alpha-D-galactopyranose; UDP-4-amino-4,6-dideoxy-N-acetyl-beta-L-altrosamine; UDP-2,4-bis(acetamido)-2,4,6-trideoxy-beta-L-altropyranose; 2,4-Bis(acetamido)-2,4,6-trideoxy-beta-L-altropyranose; Pseudaminic acid; CMP-pseudaminic acid; dTDP-3-acetamido-3,6-dideoxy-alpha-D-galactopyranose; UDP-N,N'-diacetylbacillosamine; UDP-2-acetamido-3-amino-2,3-dideoxy-alpha-D-glucuronate; UDP-2-acetamido-2-deoxy-alpha-D-ribo-hex-3-uluronate; dTDP-4-acetamido-4,6-dideoxy-alpha-D-galactose; N,N'-Diacetyllegionaminate; CMP-N,N'-diacetyllegionaminate; 2,4-Diacetamido-2,4,6-trideoxy-D-mannopyranose; GDP-4-dehydro-3,6-dideoxy-alpha-D-mannose; GDP-beta-L-colitose; GDP-4-amino-4,6-dideoxy-alpha-D-mannose; GDP-4-acetamido-4,6-dideoxy-alpha-D-mannose; dTDP-alpha-D-fucofuranose; UDP-2-acetamido-2,6-dideoxy-beta-L-talose; UDP-2-acetamido-2,6-dideoxy-beta-L-lyxo-4-hexulose; UDP-N-acetyl-beta-L-fucosamine; 3-Deoxy-D-glycero-D-galacto-non-2-ulopyranosonate; 3-Deoxy-D-glycero-D-galacto-non-2-ulopyranosonate 9-phosphate; CMP-3-deoxy-D-glycero-D-galacto-non-2-ulopyranosonate; UDP-2-acetamido-2-deoxy-alpha-D-galacturonamide; UDP-2,3-dideoxy-2-acetamido-3-acetamidino-alpha-D-mannuronic acid; UDP-2-acetamido-4-(D-alanylamino)-2,4,6-trideoxy-alpha-D-glucopyranose; UDP-2-acetamido-4-(D-alanylamino)-2,4,6-trideoxy-alpha-D-mannopyranose; 2-Acetamido-4-(D-alanylamino)-2,4,6-trideoxy-D-mannopyranose; 5-N-Acetyl-7-N-(D-alanyl)-legionaminic acid; CMP-5-N-acetyl-7-N-(D-alanyl)-legionaminic acid; UDP-2,4-diacetamido-2,4,6-trideoxy-beta-L-idose; UDP-2,4-diacetamido-2,4,6-trideoxy-beta-L-gulose; 2,4-Diacetamido-2,4,6-trideoxy-beta-L-gulose; 5,7-Diacetamido-3,5,7,9-tetradeoxy-L-glycero-D-galacto-non-2-ulosonic acid; CMP-5,7-diacetamido-3,5,7,9-tetradeoxy-L-glycero-D-galacto-non-2-ulosonic acid; dTDP-3-acetamido-3,6-dideoxy-alpha-D-glucose; UDP-2-acetamido-2,6-dideoxy-beta-L-mannose; UDP-2-acetamido-2,6-dideoxy-beta-L-glucose; UDP-2-acetamido-2,6-dideoxy-alpha-D-galactose; UDP-2-acetamido-2,6-dideoxy-alpha-D-glucose; UDP-2,6-dideoxy-2-acetamidino-beta-L-galactose; UDP-4-amino-4,6-dideoxy-N-acetyl-beta-L-idosamine; GDP-N-formyl-alpha-D-perosamine; UDP-2-acetamido-4-amino-2,4,6-trideoxy-D-galactose; UDP-2-acetamido-2-deoxy-L-altruronic acid; UDP-N-acetyl-alpha-D-xylosamine; UDP-yelosamine

## Modules complete in this genome
- GDP-L-Fuc biosynthesis, GDP-Man => GDP-L-Fuc (M01016)

## Related pathways
- Pentose phosphate pathway; Fructose and mannose metabolism; Amino sugar and nucleotide sugar metabolism
